EMBL GEMs Arthrospira platensis NIES 39: Lysine biosynthesis
Organism: Arthrospira platensis NIES 39
3 reactions and 1 gene.
The model file names no subsystems; reactions are grouped by the subsystem or pathway that their identifiers have in BiGG, VMH, KEGG or MetaCyc, so a group may be only a fragment of its pathway.

reaction | equation | compartment | EC | gene rule | PMID
THPAT: L-2,3,4,5-tetrahydrodipicolinate N2-acetyltransferase | Acetyl-CoA + H2O + 2,3,4,5-Tetrahydrodipicolinate => CoA + N-Acetyl-L-2-amino-6-oxopimelate | cytosol | 2.3.1.89 | WP_014274720.1 | -
ADAPAT: E N-acetyl-L,L-diaminopimelate aminotransferase | L-Glutamate + N-Acetyl-L-2-amino-6-oxopimelate <=> 2-Oxoglutarate + N6-Acetyl-LL-2,6-diaminoheptanedioate | cytosol | 2.6.1.- | - | -
DAPDA: N-acetyl-L,L-diaminopimelate deacetylase | H2O + N6-Acetyl-LL-2,6-diaminoheptanedioate <=> LL-2,6-Diaminoheptanedioate + Acetate | cytosol | 3.5.1.47 | - | -